Reproductive structure development

Organism: Arabidopsis lyrata
Source: Plant Reactome R-ALY-9031669; GO: reproductive structure development (GO:0048608)

Inferred computationally, by protein orthology, from the curated rice pathway; names of forms and residue numbers follow that pathway's proteins.

Part of: Growth and developmental processes
Contains the pathways:
- Reproductive meristem phase change
- Flower development
- Inflorescence development
- Anther and pollen development
- Seed development

Participating genes (sub-pathways included) (150): AFB3, Al_scaffold_0001_1171, Al_scaffold_0003_2177, Al_scaffold_0006_1511, Al_scaffold_0006_2135, Al_scaffold_0006_420, Al_scaffold_0007_269, GPT1, LOC110227271, LOC9299474, LOC9299599, LOC9299688, LOC9300100, LOC9300593, LOC9301047, LOC9301537, LOC9301922, LOC9302158, LOC9302743, LOC9302908, LOC9303064, LOC9303441, LOC9303512, LOC9304002, LOC9304220, LOC9304843, LOC9305250, LOC9305458, LOC9305525, LOC9306097, LOC9306257, LOC9306378, LOC9307120, LOC9307281, LOC9307379, LOC9307757, LOC9307942, LOC9308026, LOC9308867, LOC9309215, LOC9309527, LOC9309813, LOC9310252, LOC9310498, LOC9310561, LOC9310945, LOC9311563, LOC9311984, LOC9312816, LOC9313013, LOC9313061, LOC9313758, LOC9313834, LOC9314308, LOC9314431, LOC9314626, LOC9315098, LOC9315142, LOC9315231, LOC9315363, LOC9315513, LOC9315654, LOC9316532, LOC9316999, LOC9317253, LOC9317322, LOC9317375, LOC9317750, LOC9317942, LOC9317951, LOC9318090, LOC9318268, LOC9318294, LOC9318825, LOC9319286, LOC9319462, LOC9319967, LOC9320357, LOC9320390, LOC9320531, LOC9320977, LOC9321209, LOC9321238, LOC9321284, LOC9321499, LOC9321502, LOC9321712, LOC9321805, LOC9322321, LOC9322329, LOC9323391, LOC9323395, LOC9323402, LOC9323652, LOC9323767, LOC9323818, LOC9324129, LOC9324233, LOC9324809, LOC9325070, LOC9325555, LOC9325665, LOC9325756, LOC9326084, LOC9326186, LOC9326392, LOC9326631, LOC9327077, LOC9327631, LOC9327961, LOC9328218, LOC9328252, LOC9328288, LOC9328813, LOC9329027, LOC9329321, LOC9329547, LOC9330390, LOC9330405, PIL6, PIN1, PP2A-2, PP2A-3, PP2A-4, PPX1, fgenesh1_pg.C_scaffold_1001739, fgenesh1_pg.C_scaffold_2000170, fgenesh1_pg.C_scaffold_6000249, fgenesh1_pm.C_scaffold_1000445, fgenesh1_pm.C_scaffold_1000980, fgenesh1_pm.C_scaffold_4001402, fgenesh1_pm.C_scaffold_4001405, fgenesh1_pm.C_scaffold_6001928, fgenesh1_pm.C_scaffold_7000451, fgenesh2_kg.1__2164__AT1G19850.1, fgenesh2_kg.1__3210__AT1G30330.2, fgenesh2_kg.1__355__AT1G04250.1, fgenesh2_kg.1__4389__AT1G53160.2, fgenesh2_kg.5__872__AT3G44750.1, fgenesh2_kg.7__1841__AT4G24390.1, fgenesh2_kg.7__3131__AT5G37020.1, fgenesh2_kg.8__1063__AT5G51820.1, fgenesh2_kg.8__698__AT5G48300.1, scaffold_203017.1, scaffold_301027.1, scaffold_401977.1, scaffold_503580.1, scaffold_601807.1, scaffold_702516.1, scaffold_802850.1